A KEGG organism pathway
Organism: Congregibacter brevis (Prokaryotes > Bacteria > other Gammaproteobacteria > Congregibacter)
Derived from the reference map by orthology, which does not show that the pathway is active here.
Only part of this genome's gene assignments is listed here.

Genes
cysE (R0137_01465): serine O-acetyltransferase [K00640; EC 2.3.1.30]

Name of this pathway: Exopolysaccharide biosynthesis - Congregibacter brevis
KEGG pathway cbrv00543
Class: Metabolism > Glycan biosynthesis and metabolism
